Pathway: Wnt signaling pathway - Phodopus roborovskii (desert hamster)
KEGG pathway prob04310
Organism: Phodopus roborovskii (desert hamster) (Eukaryotes > Animals > Mammals > Rodents)
Projected from a reference pathway through KEGG orthologs, so not all of it need apply to this organism.
Class: Environmental Information Processing > Signal transduction

## Interactions and regulation (reference wiring, genes placed by orthology)
Key: -> activation, -| inhibition, => induced expression, =| repressed expression, --- binding, -+- dissociation, ..> indirect effect, -/- lost interaction, ... state change.
Rspo1 group (Rspo1, Rspo2, Rspo3, Rspo4) is linked to Lgr4/Lgr5/Lgr6 (relation type not given)
Rspo1 group -| Rnf43; Znrf3
Znrf3 -| Fzd2 group (Fzd2, Fzd3, Fzd4, Fzd5, Fzd8, Fzd6, Fzd1, Fzd7, Fzd10, Fzd9)
Fzd2 group ..> Dvl1/Dvl2/Dvl3
Dvl1/Dvl2/Dvl3 -| Gsk3b
Dvl1/Dvl2/Dvl3 --- Csnk2a1/Csnk2a2/Csnk2b
Gsk3b --- Frat1/Frat2
Gsk3b -| Ctnnb1 (phosphorylation)
Frat1/Frat2 --- Dvl1/Dvl2/Dvl3
Ctnnb1 -> Tcf7 group (Tcf7, Tcf7l1, Tcf7l2, Lef1)
Tcf7 group => Myc; Jun; Fosl1; Ccnd1 group (Ccnd1, Ccnd2, Ccnd3, 127214752 [CCND3]); Ppard; Mmp7
Rnf43 -| Fzd2 group
Cer1/127220582 [CER1] -| Wnt2 group (Wnt2, Wnt2b, Wnt3, Wnt3a, Wnt4, Wnt5a, Wnt5b, Wnt6, Wnt7b, Wnt7a, Wnt8b, Wnt8a, Wnt9b, Wnt9a, Wnt10b, Wnt10a, Wnt11, Wnt16, Wnt1)
Wnt2 group -> Fzd2 group; Lrp6/Lrp5
Lrp6/Lrp5 --- Fzd2 group
Notum -| Wnt2 group
Sfrp1 group (Sfrp1, Sfrp2, Frzb, Sfrp4, 127234024 [SFRP4]) -| Wnt2 group; Fzd2 group
Cxxc4 -| Dvl1/Dvl2/Dvl3
Prkaca/Prkacb --- Psen1
Prkaca/Prkacb -| Gsk3b
Prkaca/Prkacb phosphorylates Ctnnb1
Psen1 -> Ctnnb1
Csnk1a1 --- Axin1/Axin2; Ctnnb1
Axin1/Axin2 --- Csnk1e; Dvl1/Dvl2/Dvl3; Gsk3b; Apc2/Apc; Ctnnb1
Apc2/Apc --- Ctnnb1; Dvl1/Dvl2/Dvl3
Lzts2 -| Ctnnb1
Map3k7 phosphorylates Nlk
Nlk -| Tcf7 group (phosphorylation)
Chd8 -| Ctnnb1
Ruvbl1 --- Tcf7 group; Ctnnb1
Smad4 -> Tcf7 group
Crebbp/Ep300 --- Tcf7 group
Wif1 -| Wnt2 group
Dkk4/Dkk2/Dkk1 -| Lrp6/Lrp5
Sost -| Lrp6/Lrp5
Bambi -> Lrp6/Lrp5; Fzd2 group (binding/association)
Bambi -> Dvl1/Dvl2/Dvl3
Apcdd1l/Apcdd1 -| Wnt2 group; Lrp6/Lrp5
Nkd2/Nkd1 -> Dvl1/Dvl2/Dvl3
Nkd2/Nkd1 -| Dvl1/Dvl2/Dvl3
Dvl1/Dvl2/Dvl3 ..> Rac1/Rac2/Rac3
Dvl1/Dvl2/Dvl3 --- Vangl2/Vangl1; Prickle3 group (Prickle3, Prickle1, Prickle2, Prickle4)
Prickle3 group --- Vangl2/Vangl1
Rac1/Rac2/Rac3 -> Mapk9/Mapk10/Mapk8
Senp2/127212851 [SENP2]/127215567 [SENP2] -| Dvl1/Dvl2/Dvl3
Tp53/127231704 [TP53] ..> Siah1
Siah1 --- Cacybp; Ctnnb1
Cacybp --- Skp1/127221031 [SKP1]
Skp1/127221031 [SKP1] --- Tbl1xr1/127218261 [TBL1]
Tbl1xr1/127218261 [TBL1] --- Apc2/Apc
Tbl1xr1/127218261 [TBL1] ubiquitinates Ctnnb1
Apc2/Apc --- Skp1/127221031 [SKP1]
Fbxw11/Btrc ubiquitinates Ctnnb1
Fbxw11/Btrc --- Skp1/127221031 [SKP1]
Skp1/127221031 [SKP1] --- Cul1/127216131 [CUL1]
Cul1/127216131 [CUL1] --- Rbx1
Ctnnbip1 -| Ctnnb1
Mcc -| Ccar2
Ccar2 -| Sirt1
Sirt1 -| Ctnnb1
Sox17 -| Tcf7 group
Ctbp2/Ctbp1 -| Tcf7 group
Tle6 group (Tle6, Tle1, Tle4, Tle3, Tle7, 127216542 [GRO]) -| Tcf7 group
Ctnnd2 -| Tcf7 group
Rhoa/127213106 [RHOA]/127235572 [RHOA] ..> Mapk9/Mapk10/Mapk8
Rhoa/127213106 [RHOA]/127235572 [RHOA] -+- Daam1/Daam2
Rhoa/127213106 [RHOA]/127235572 [RHOA] -> Rock2
Daam1/Daam2 --- Dvl1/Dvl2/Dvl3
Wnt11 -> Fzd2 group
Fzd2 group --- Gpc4; Ror1/Ror2; Ryk
Invs --- Dvl1/Dvl2/Dvl3
Wnt5a/Wnt5b -> Fzd2 group
Fzd2 group ..> Plcb4 group (Plcb4, Plcb1, Plcb2, Plcb3)
Plcb4 group is linked to Camk2g group (Camk2g, Camk2d, Camk2b, Camk2a), Ppp3cb group (Ppp3cb, Ppp3ca, Ppp3cc, Ppp3r2, Ppp3r1) and Prkca/Prkcb/Prkcg via Calcium cation
Ppp3cb group dephosphorylates Nfatc1 group (Nfatc1, Nfatc3, Nfatc4, 127223216 [NFATC2], 127225333 [NFATC2])

## Genes
Wnt2 (127215340): protein Wnt-2 [K00182]
Wnt2b (127232990): protein Wnt-2b [K00182]
Wnt3 (127217608): proto-oncogene Wnt-3 [K00312]
Wnt3a (127219219): protein Wnt-3a [K00312]
Wnt4 (127213162): protein Wnt-4 [K00408]
Wnt5a (127216167): protein Wnt-5a isoform X1 [K00444]
Wnt5b (127236243): protein Wnt-5b [K00444]
Wnt6 (127226446): protein Wnt-6 [K00445]
Wnt7b (127225908): protein Wnt-7b isoform X1 [K00572]
Wnt7a (127236011): protein Wnt-7a [K00572]
Wnt8b (127233528): protein Wnt-8b [K00714]
Wnt8a (127235136): protein Wnt-8a [K00714]
Wnt9b (127217615): protein Wnt-9b [K01064]
Wnt9a (127219217): protein Wnt-9a [K01064]
Wnt10b (127226037): protein Wnt-10b [K01357]
Wnt10a (127226449): protein Wnt-10a [K01357]
Wnt11 (127227939): protein Wnt-11 isoform X1 [K01384]
Mmp7 (127233216): matrilysin [K01397; EC 3.4.24.23]
Wnt16 (127215349): protein Wnt-16 [K01558]
127220582: cerberus 1 [K01645]
Cer1 (127224792): cerberus 1 [K01645]
Wif1 (127215852): WNT inhibitory factor 1 [K01691]
Apc2 (127216626): adenomatous polyposis coli protein 2 [K02085]
Apc (127235137): adenomatous polyposis coli protein isoform X1 [K02085]
Ctnnb1 (127235353): catenin beta-1 [K02105]
Axin1 (127219478): axin-1 isoform X1 [K02157]
Dkk4 (127220324): dickkopf 1/2/4 [K02165]
Dkk2 (127223023): dickkopf 1/2/4 [K02165]
Dkk1 (127233367): dickkopf 1/2/4 [K02165]
Sfrp1 (127220339): secreted frizzled-related protein 1 [K02166]
Sfrp2 (127232787): secreted frizzled-related protein 2 [K02176]
Sfrp4 (127229589): secreted frizzled-related protein 4 [K02185]
127234024: secreted frizzled-related protein 4 [K02185]
Fzd2 (127217097): frizzled-2 [K02235]
Fzd3 (127230259): frizzled-3 isoform X1 [K02329]
Dvl1 (127213404): segment polarity protein dishevelled homolog DVL-1 isoform X1 [K02353]
Dvl2 (127219010): segment polarity protein dishevelled homolog DVL-2 [K02353]
Dvl3 (127226966): segment polarity protein dishevelled homolog DVL-3 isoform X1 [K02353]
Fzd4 (127227881): frizzled-4 [K02354]
Fzd5 (127226378): frizzled-5 [K02375]
Fzd8 (127237383): frizzled-8 [K02375]
Fzd6 (127235211): frizzled-6 [K02376]
Fzd1 (127214207): frizzled-1 [K02432]
Fzd7 (127226344): frizzled-7 [K02432]
Tcf7 (127219310): transcription factor 7 isoform X1 [K02620]
Prkca (127218483): protein kinase C alpha type isoform X1 [K02677; EC 2.7.11.13]
Fzd10 (127236987): frizzled-10 [K02842]
Fzd9 (127236998): frizzled-9 [K02842]
Lrp6 (127212967): low density lipoprotein receptor-related protein 5/6 [K03068]
Lrp5 (127228607): low density lipoprotein receptor-related protein 5/6 [K03068]
Frat1 (127233368): frequently rearranged in advanced T-cell lymphomas 1 [K03069]
Gsk3b (127227159): glycogen synthase kinase-3 beta isoform X1 [K03083; EC 2.7.11.26]
Skp1 (127219311): S-phase kinase-associated protein 1 [K03094]
127221031: S-phase kinase-associated protein 1 [K03094]
Frat2 (127233365): frequently rearranged in advanced T-cell lymphomas 2 [K03096]
Csnk2a1 (127228685): casein kinase II subunit alpha [K03097; EC 2.7.11.1]
Csnk2a2 (127234877): casein kinase II subunit alpha' isoform X1 [K03097; EC 2.7.11.1]
Csnk2b (127224338): casein kinase II subunit beta [K03115]
Wnt1 (127225589): proto-oncogene Wnt-1 [K03209]
Nkd2 (127220867): naked cuticle [K03213]
Nkd1 (127229983): naked cuticle [K03213]
Cxxc4 (127222985): Dvl-binding protein IDAX [K03344]
127212851: sentrin-specific protease 2 [K03345; EC 3.4.22.68]
127215567: LOW QUALITY PROTEIN: sentrin-specific protease 2-like [K03345; EC 3.4.22.68]
Senp2 (127226989): sentrin-specific protease 2 isoform X1 [K03345; EC 3.4.22.68]
Cul1 (127214339): cullin 1 [K03347]
127216131: cullin 1 [K03347]
Fbxw11 (127219444): F-box and WD-40 domain protein 1/11 [K03362]
Btrc (127233234): F-box and WD-40 domain protein 1/11 [K03362]
Rbx1 (127225828): E3 ubiquitin-protein ligase RBX1 [K03868; EC 2.3.2.32]
Lgr5 (127215742): leucine-rich repeat-containing G-protein coupled receptor 5 [K04308]
Lgr4 (127221794): leucine-rich repeat-containing G-protein coupled receptor 4 [K04309]
Prkaca (127229872): cAMP-dependent protein kinase catalytic subunit alpha isoform X1 [K04345; EC 2.7.11.11]
Prkacb (127229917): cAMP-dependent protein kinase catalytic subunit beta isoform X1 [K04345; EC 2.7.11.11]
Ppp3cb (127214138): serine/threonine-protein phosphatase 2B catalytic subunit beta isoform isoform X1 [K04348; EC 3.1.3.16]
Ppp3ca (127222969): protein phosphatase 3 catalytic subunit alpha isoform X1 [K04348; EC 3.1.3.16]
Ppp3cc (127230207): serine/threonine-protein phosphatase 2B catalytic subunit gamma isoform isoform X1 [K04348; EC 3.1.3.16]
Myc (127235215): myc proto-oncogene protein [K04377]
Axin2 (127218543): axin-2 [K04385]
Rac1 (127237270): ras-related C3 botulinum toxin substrate 1 isoform X1 [K04392]
Map3k7 (127224461): mitogen-activated protein kinase kinase kinase 7 isoform X1 [K04427; EC 2.7.11.25]
Mapk9 (127219360): mitogen-activated protein kinase 9 isoform X1 [K04440; EC 2.7.11.24]
Mapk10 (127232178): mitogen-activated protein kinase 10 isoform X1 [K04440; EC 2.7.11.24]
Mapk8 (127235390): mitogen-activated protein kinase 8 isoform X1 [K04440; EC 2.7.11.24]
Nfatc1 (127235061): nuclear factor of activated T-cells, cytoplasmic 1 isoform X1 [K04446]
Jun (127224952): transcription factor Jun [K04448]
Tp53 (127219059): cellular tumor antigen p53 isoform X1 [K04451]
127231704: cellular tumor antigen p53-like [K04451]
Nlk (127218831): serine/threonine-protein kinase NLK isoform X1 [K04468; EC 2.7.11.24]
Tcf7l1 (127235531): transcription factor 7-like 1 isoform X1 [K04490]
Tcf7l2 (127233545): transcription factor 7-like 2 isoform X1 [K04491]
Lef1 (127223025): lymphoid enhancer-binding factor 1 isoform X1 [K04492]
Ctnnbip1 (127213466): beta-catenin-interacting protein 1 (inhibitor of beta-catenin and Tcf-4) [K04493]
Chd8 (127216206): chromodomain helicase DNA binding protein 8 [K04494; EC 5.6.2.-]
Sox17 (127231868): transcription factor SOX17 (SOX group F) [K04495]
Ctbp2 (127228466): C-terminal-binding protein 2 [K04496; EC 1.1.1.428]
Ctbp1 (127233735): C-terminal-binding protein 1 isoform X1 [K04496; EC 1.1.1.428]
127216542: groucho [K04497]
Tle6 (127216585): groucho [K04497]
Tle1 (127224889): groucho [K04497]
Tle4 (127228914): groucho [K04497]
Tle3 (127231849): groucho [K04497]
Tle7 (127234537): groucho [K04497]
Crebbp (127219616): CREB-binding protein isoform X1 [K04498; EC 2.3.1.48]
Ep300 (127225831): histone acetyltransferase p300 isoform X1 [K04498; EC 2.3.1.48]
Ruvbl1 (127235987): ruvB-like 1 [K04499; EC 5.6.2.4]
Smad4 (127234354): mothers against decapentaplegic homolog 4 [K04501]
Fosl1 (127228692): fos-related antigen 1 [K04502]
Ccnd1 (127228599): G1/S-specific cyclin-D1 [K04503]
Ppard (127224216): peroxisome proliferator-activated receptor delta [K04504]
Psen1 (127230950): presenilin 1 [K04505; EC 3.4.23.-]
Siah1 (127229939): E3 ubiquitin-protein ligase SIAH1 isoform X1 [K04506; EC 2.3.2.27]
Cacybp (127223465): calcyclin binding protein [K04507]
127218261: transducin (beta)-like 1 [K04508]
Tbl1xr1 (127223373): transducin (beta)-like 1 [K04508]
Vangl2 (127223596): vang-like [K04510]
Vangl1 (127232666): vang-like [K04510]
Prickle3 (127218364): prickle [K04511]
Prickle1 (127225988): prickle [K04511]
Prickle2 (127235951): prickle [K04511]
Prickle4 (127236782): prickle [K04511]
Daam1 (127230670): dishevelled associated activator of morphogenesis [K04512]
Daam2 (127236517): dishevelled associated activator of morphogenesis [K04512]
127213106: Ras homolog gene family, member A [K04513]
127235572: Ras homolog gene family, member A [K04513]
Rhoa (127236589): transforming protein RhoA [K04513]
Camk2g (127214148): calcium/calmodulin-dependent protein kinase type II subunit gamma isoform X1 [K04515; EC 2.7.11.17]
Camk2d (127223054): calcium/calmodulin-dependent protein kinase type II subunit delta isoform X1 [K04515; EC 2.7.11.17]
Camk2b (127233865): calcium/calmodulin-dependent protein kinase type II subunit beta isoform X1 [K04515; EC 2.7.11.17]
Camk2a (127234052): calcium/calmodulin-dependent protein kinase type II subunit alpha isoform X1 [K04515; EC 2.7.11.17]
Celsr1 (127225914): cadherin EGF LAG seven-pass G-type receptor 1 isoform X1 [K04600]
Celsr2 (127216853): cadherin EGF LAG seven-pass G-type receptor 2 isoform X1 [K04601]
Celsr3 (127236317): cadherin EGF LAG seven-pass G-type receptor 3 [K04602]
Ror1 (127224975): inactive tyrosine-protein kinase transmembrane receptor ROR1 [K05122; EC 2.7.10.1]
Ror2 (127229230): tyrosine-protein kinase transmembrane receptor ROR2 [K05123; EC 2.7.10.1]
Ryk (127237755): tyrosine-protein kinase RYK [K05128; EC 2.7.10.1]
Plcb4 (127221390): 1-phosphatidylinositol 4,5-bisphosphate phosphodiesterase beta-4 isoform X1 [K05858; EC 3.1.4.11]
Plcb1 (127221392): 1-phosphatidylinositol 4,5-bisphosphate phosphodiesterase beta-1 isoform X1 [K05858; EC 3.1.4.11]
Plcb2 (127221647): 1-phosphatidylinositol 4,5-bisphosphate phosphodiesterase beta-2 [K05858; EC 3.1.4.11]
Plcb3 (127228774): 1-phosphatidylinositol 4,5-bisphosphate phosphodiesterase beta-3 [K05858; EC 3.1.4.11]
Ppp3r2 (127224691): calcineurin subunit B type 2 [K06268]
Ppp3r1 (127233971): calcineurin subunit B type 1 [K06268]
Rac2 (127225755): ras-related C3 botulinum toxin substrate 2 [K07860]
Rac3 (127220446): ras-related C3 botulinum toxin substrate 3 [K07861]
Gpc4 (127217612): glypican 4 [K08110]
Lgr6 (127236435): leucine-rich repeat-containing G-protein coupled receptor 6 [K08399]
Csnk1a1 (127234196): casein kinase I isoform X1 [K08957; EC 2.7.11.1]
Csnk1e (127225793): casein kinase I isoform X1 [K08960; EC 2.7.11.1]
Ccnd2 (127213021): G1/S-specific cyclin-D2 [K10151]
127214752: G1/S-specific cyclin-D3 [K10152]
Ccnd3 (127236785): G1/S-specific cyclin-D3 [K10152]
Bambi (127237382): BMP and activin membrane-bound inhibitor [K10162]
Sirt1 (127224056): NAD-dependent protein deacetylase sirtuin-1 [K11411; EC 2.3.1.286]
Rnf43 (127226144): E3 ubiquitin-protein ligase RNF43 [K15694; EC 2.3.2.27]
Znrf3 (127233641): E3 ubiquitin-protein ligase ZNRF3 [K16273; EC 2.3.2.27]
Sost (127221464): sclerostin [K16834]
127223216: nuclear factor of activated T-cells, cytoplasmic 2 [K17332]
127225333: nuclear factor of activated T-cells, cytoplasmic 2 [K17332]
Nfatc3 (127234503): nuclear factor of activated T-cells, cytoplasmic 3 isoform X1 [K17333]
Nfatc4 (127230357): nuclear factor of activated T-cells, cytoplasmic 4 [K17334]
Rock2 (127219989): rho-associated protein kinase 2 [K17388; EC 2.7.11.39]
Rspo1 (127225337): R-spondin 1 [K19471]
Invs (127224685): inversin [K19626]
Prkcb (127228289): protein kinase C beta type [K19662; EC 2.7.11.13]
Prkcg (127238613): protein kinase C gamma type [K19663; EC 2.7.11.13]
Notum (127220398): palmitoleoyl-protein carboxylesterase NOTUM [K19882; EC 3.1.1.98]
Ankrd6 (127224464): ankyrin repeat domain-containing protein 6 [K21435]
127214486: CCN family member 4 [K22471]
Ccn4 (127235342): CCN family member 4 [K22471]
Rspo2 (127235359): R-spondin 2 [K23097]
Rspo3 (127215096): R-spondin 3 [K23098]
Rspo4 (127229189): R-spondin 4 [K23099]
Cby1 (127225805): protein chibby 1 [K23402]
Ctnnd2 (127220686): catenin delta-2 [K23491]
Smad3 (127231871): mothers against decapentaplegic homolog 3 [K23605]
Frzb (127222368): secreted frizzled-related protein 3 [K25481]
Ccdc88c (127231070): protein Daple [K25811]
Apcdd1l (127225309): protein APCDD1 [K25812]
Apcdd1 (127234314): protein APCDD1 [K25812]
Ccar2 (127230202): cell cycle and apoptosis regulator protein 2 [K25816]
Lzts2 (127233266): leucine zipper putative tumor suppressor 2 [K26471]
Mcc (127234199): colorectal mutant cancer protein [K26734]
